Uracil degradation via oxidative pathway in Ramlibacter pinisoli

Class: Pyrimidine metabolism. Proteins placed by automatic annotation (unreviewed entries).

Sub-pathway: malonate and urea from uracil
Step 2 of 3: barbiturase (EC 3.5.2.1). Genes: GON04_03435 (A0A6N8INY0)
  barbiturate + H2O = 3-oxo-3-ureidopropanoate [RHEA:18653]
